Protein degradation > peptidase families > metallopeptidase activities > FtsH endopeptidase activities > FtsH mitochondrial protease complexes > FtsH4/11 component
Cyanidioschyzon merolae, MapMan bin assignment (Mercator4 X4, Ensembl Plants 39)

Identifier: 19.5.5.8.1.1
Parent bin: Protein degradation > peptidase families > metallopeptidase activities > FtsH endopeptidase activities > FtsH mitochondrial protease complexes

Genes assigned to this bin (1):
- CYME_CMI157C (ATP-dependent zinc protease)
